# Histidine metabolism - Pteronotus mesoamericanus (Parnell's mustached bat)
KEGG pathway ppam00340
Organism: Pteronotus mesoamericanus (Parnell's mustached bat) (Eukaryotes > Animals > Mammals > Chiroptera)
The steps and any description are KEGG's general ones. This genome's genes are matched to them by orthology.
Class: Metabolism > Amino acid metabolism

Histidine degradation, histidine => N-formiminoglutamate => glutamate (module M00045, complete in this genome)
1. L-Histidine => Urocanate. L-Histidine <=> Urocanate + Ammonia (R01168, EC 4.3.1.3). Catalysed by histidine ammonia-lyase: HAL (129071402).
2. Urocanate => 4-Imidazolone-5-propanoate. 4-Imidazolone-5-propanoate <=> Urocanate + H2O (R02914, EC 4.2.1.49). Catalysed by urocanate hydratase: UROC1 (129081636).
3. 4-Imidazolone-5-propanoate => N-Formimino-L-glutamate. 4-Imidazolone-5-propanoate + H2O <=> N-Formimino-L-glutamate (R02288, EC 3.5.2.7). Catalysed by imidazolonepropionase: AMDHD1 (129071406).
4. N-Formimino-L-glutamate => N-Formyl-L-glutamate. Reaction R02286. No gene is listed for this step.
5. N-Formyl-L-glutamate => L-Glutamate. Reaction R00525. No gene is listed for this step.
Alternative to steps 4-5: N-Formimino-L-glutamate <=> L-Glutamate. 5-Formiminotetrahydrofolate + L-Glutamate <=> Tetrahydrofolate + N-Formimino-L-glutamate (R02287, EC 2.1.2.5). Catalysed by glutamate formiminotransferase / formiminotetrahydrofolate cyclodeaminase: FTCD (129072887).

Further reactions
N(pi)-Methyl-L-histidine => beta-Alanyl-N(pi)-methyl-L-histidine. ATP + N(pi)-Methyl-L-histidine + beta-Alanine <=> ADP + Orthophosphate + beta-Alanyl-N(pi)-methyl-L-histidine (R03286, EC 6.3.2.11). Catalysed by carnosine synthase: CARNS1 (129068359).
beta-Alanyl-N(pi)-methyl-L-histidine => N(pi)-Methyl-L-histidine. beta-Alanyl-N(pi)-methyl-L-histidine + H2O <=> beta-Alanine + N(pi)-Methyl-L-histidine (R03288, EC 3.4.13.20). Catalysed by beta-Ala-His dipeptidase: CNDP1 (129078923).
Imidazole-4-acetaldehyde => Imidazole-4-acetate. Imidazole-4-acetaldehyde + NAD+ + H2O <=> Imidazole-4-acetate + NADH + H+ (R04065, EC 1.2.1.3). Catalysed by aldehyde dehydrogenase (NAD+): ALDH3A2 (129068768), ALDH1B1 (129079409), ALDH16A1 (129082929), ALDH2 (129087308); aldehyde dehydrogenase family 9 member A1: ALDH9A1 (129082069); aldehyde dehydrogenase family 7 member A1: ALDH7A1 (129083866).
N-Formyl-L-aspartate => L-Aspartate. N-Formyl-L-aspartate + H2O <=> Formate + L-Aspartate (R00526, EC 3.5.1.15). Catalysed by aspartoacylase: ASPA (129072388).
L-Histidine => Carnosine. ATP + L-Histidine + beta-Alanine <=> ADP + Orthophosphate + Carnosine (R01164, EC 6.3.2.11). Catalysed by carnosine synthase: CARNS1.
Carnosine => L-Histidine. Carnosine + H2O <=> beta-Alanine + L-Histidine (R01166, EC 3.4.13.18, 3.4.13.20). Catalysed by beta-Ala-His dipeptidase: CNDP1; cytosolic nonspecific dipeptidase: CNDP2 (129078776).
L-Histidine => Histamine. L-Histidine <=> Histamine + CO2 (R01167, EC 4.1.1.22). Catalysed by histidine decarboxylase: HDC (129063743).
Histamine => Imidazole-4-acetaldehyde. Histamine + Oxygen + H2O <=> Imidazole-4-acetaldehyde + Ammonia + Hydrogen peroxide (R02150, EC 1.4.3.22). Catalysed by diamine oxidase: AOC1 (129086742).
Histamine => N-Methylhistamine. S-Adenosyl-L-methionine + Histamine <=> S-Adenosyl-L-homocysteine + N-Methylhistamine (R02155, EC 2.1.1.8). Catalysed by histamine N-methyltransferase: HNMT (129061962).
N-Methylhistamine => Methylimidazole acetaldehyde. N-Methylhistamine + H2O + Oxygen <=> Methylimidazole acetaldehyde + Ammonia + Hydrogen peroxide (R04674, EC 1.4.3.22, 1.4.3.4). Catalysed by monoamine oxidase: MAOB (129065254), MAOA (129065255), 129076037; diamine oxidase: AOC1.
Methylimidazole acetaldehyde => Methylimidazoleacetic acid. Methylimidazole acetaldehyde + NAD+ + H2O <=> Methylimidazoleacetic acid + NADH + H+ (R04996, EC 1.2.1.5). Catalysed by aldehyde dehydrogenase (NAD(P)+): ALDH3B1 (129068341), 129068343, ALDH3A1 (129068769).
Carnosine => beta-Alanyl-N(pi)-methyl-L-histidine. S-Adenosyl-L-methionine + Carnosine <=> S-Adenosyl-L-homocysteine + beta-Alanyl-N(pi)-methyl-L-histidine (R02144, EC 2.1.1.22). Catalysed by carnosine N-methyltransferase: CARNMT1 (129078256).

Compounds on the reference map, across all species
L-Glutamate; 2-Oxoglutarate; L-Aspartate; 5-Phospho-alpha-D-ribose 1-diphosphate; L-Histidine; Carnosine; Histamine; N-Formimino-L-glutamate; Urocanate; L-Histidinol; N-Formyl-L-aspartate; N-Formyl-L-glutamate; L-Histidinol phosphate; N(pi)-Methyl-L-histidine; beta-Alanyl-N(pi)-methyl-L-histidine; 3-(Imidazol-4-yl)-2-oxopropyl phosphate; L-Histidinal; 1-(5-Phospho-D-ribosyl)-ATP; Phosphoribosyl-AMP; Imidazole-4-acetate; Imidazol-5-yl-pyruvate; N-Formimino-L-aspartate; 4-Imidazolone-5-propanoate; 1-(5-Phosphoribosyl)imidazole-4-acetate; D-erythro-1-(Imidazol-4-yl)glycerol 3-phosphate; 1-(5'-Phosphoribosyl)-5-amino-4-imidazolecarboxamide; 5-(5-Phospho-D-ribosylaminoformimino)-1-(5-phosphoribosyl)-imidazole-4-carboxamide; N-(5'-Phospho-D-1'-ribulosylformimino)-5-amino-1-(5''-phospho-D-ribosyl)-4-imidazolecarboxamide; N-Methylhistamine; Imidazole-4-acetaldehyde; (1-Ribosylimidazole)-4-acetate; 4-Imidazolone-5-acetate; 4-(beta-Acetylaminoethyl)imidazole; Hydantoin-5-propionate; Imidazole lactate; Ergothioneine; Thiourocanic acid; 4-Oxoglutaramate; Hercynine; Methylimidazole acetaldehyde; Methylimidazoleacetic acid; N-Carbamyl-L-glutamate; Isoglutamine; Formylisoglutamine; Dihydrourocanate; S-(Hercyn-2-yl)-L-cysteine S-oxide; gamma-L-Glutamyl-S-(hercyn-2-yl)-L-cysteine S-oxide

Modules complete in this genome
Histidine degradation, histidine => N-formiminoglutamate => glutamate (M00045)

Related pathways
Pentose phosphate pathway; Purine metabolism; Alanine, aspartate and glutamate metabolism
